Pathway: Cyanoamino acid metabolism - Candidatus Nanopelagicus abundans
KEGG pathway nab00460
Organism: Candidatus Nanopelagicus abundans (Prokaryotes > Bacteria > Actinomycetota > Nanopelagicus)
Genes are placed on KEGG's reference pathway by orthology. The organism may not use every step.
Only part of this genome's gene assignments is listed here.
Class: Metabolism > Metabolism of other amino acids

[Reactions]
Glycine <=> L-Serine. 5,10-Methylenetetrahydrofolate + Glycine + H2O <=> Tetrahydrofolate + L-Serine (R00945, EC 2.1.2.1). Catalysed by glycine hydroxymethyltransferase: B1sIIB91_04630.
